Clusters of the STRING functional association network
Organism: Defluviitoga tunisiensis

Structural constituent of ribosome: rpsL, rpsG, rpsJ, rplC, rplD, rplW, rplB, rpsS, rplV, rpsC, rplP, rpmC, rpsQ, rplN, rplX, rplE, rpsN, rpsH, rplF, rplR, rpsE, rpmD, rplO, secY, rpsM, rpsK, DTL3_0468, rpsB
One carbon pool by folate: DTL3_0530, folA, purH1, DTL3_1312, hutG, purN, purH3, fhs, folD, glyA, ftcD, thyX
Hydroxymethyl-, formyl- and related transferase activity, and One-carbon metabolism: purH1, purN, purH3, fhs, folD, glyA
Structural constituent of ribosome: rpsL, rpsG, rpsJ, rplD, rpsS, rpsC, rpsQ, rplN, rplE, rpsN, rpsH, rpsM, rpsK, DTL3_0468, rpsB
Small ribosomal subunit, and rRNA-binding: rpsJ, rplD, rpsS, rpsQ, rpsN, rpsH, rpsK, rpsB
De novo UMP biosynthetic process, and FAD-binding domain, ferredoxin reductase-type: pyrD, DTL3_0061, pyrC, pyrE, pyrF, gltA, pyrB
Glycine catabolic process, and D-Glutamine and D-glutamate metabolism: DTL3_0228, gcvH, DTL3_0584, gcvT, gcvPA, gcvPB, gdhA, kbl, tdh3, murI
Glycine catabolic process: gcvH, DTL3_0584, gcvT, gcvPA, gcvPB
Pyrimidine metabolism, and Purine salvage: cdd, DTL3_0267, RihA, PunA1, ushA1, tmk, pdp, ushA3, cpdB, udk, pncA, tdk, punA, hpt, sir2, upp
Pyrimidine metabolism: cdd, DTL3_0267, ushA1, tmk, pdp, ushA3, cpdB, udk, tdk, upp
5-Nucleotidase/apyrase, and Pyrimidine nucleoside metabolic process: cdd, ushA1, pdp, ushA3, cpdB
Mixed, incl. Purine nucleoside phosphorylase, and Purine salvage: RihA, PunA1, pncA, punA, hpt, sir2
Proline biosynthesis, and Aldehyde dehydrogenase domain: DTL3_0251, proC, proA, DTL3_0255, DTL3_0456, proB
Cellular amino acid biosynthetic process: arcA, aroH, argE, DTL3_0691, hisZ, hisG, hisD, hisB, hisA, hisF, hisI, hisC, DTL3_0721, dapA1, cpkA, argF, dapA3, trpA, trpB, trpF, trpC, trpD, trpG, trpE, aroQ, aroKB, aroC, aroE, aroA, tyrA, aroF, argC, argH, argG, argD1, argB, argJ, pheA, lysA1, DTL3_1644, DTL3_1852, argD3, lysC, dapH, dapB, dapA5, lysA3, asd, DTL3_1867
Aromatic amino acid family biosynthetic process, and Histidine biosynthetic process: aroH, hisZ, hisG, hisD, hisB, hisA, hisF, hisI, hisC, DTL3_0721, trpA, trpB, trpF, trpC, trpD, trpG, trpE, aroQ, aroKB, aroC, aroE, aroA, tyrA, aroF, pheA, DTL3_1867
Aromatic amino acid family biosynthetic process: aroH, trpA, trpB, trpF, trpC, trpD, trpG, trpE, aroQ, aroKB, aroC, aroE, aroA, tyrA, aroF, pheA, DTL3_1867
Chorismate metabolic process: aroH, aroQ, aroKB, aroC, aroE, aroA, tyrA, aroF, pheA, DTL3_1867
Chorismate biosynthetic process: aroKB, aroC, aroA, aroF, DTL3_1867
Tryptophan biosynthesis: trpA, trpB, trpF, trpC, trpD
